# Isoquinoline alkaloid biosynthesis - Musa acuminata (dessert banana)
KEGG pathway mus00950
Organism: Musa acuminata (dessert banana) (Eukaryotes > Plants > Monocots > Banana family)
Genes are placed on KEGG's reference pathway by orthology. The organism may not use every step.
Class: Metabolism > Biosynthesis of other secondary metabolites

Reactions
Dopamine => 3,4-Dihydroxyphenylacetaldehyde. Dopamine + H2O + Oxygen <=> 3,4-Dihydroxyphenylacetaldehyde + Ammonia + Hydrogen peroxide (R04300, EC 1.4.3.21). Catalysed by primary-amine oxidase: 103968460, 103994655, 103997609, 103987137, 103987620, 103995027, 103993955, 103993259.
L-Tyrosine => 3,4-Dihydroxy-L-phenylalanine. Oxygen + 2 L-Tyrosine <=> 2 3,4-Dihydroxy-L-phenylalanine (R00031, EC 1.10.3.1). Catalysed by polyphenol oxidase: 103995522, 103989846, 103990742, 103974846, 103974847, 103975144, 103975145, 103991111, 103968782.
3,4-Dihydroxy-L-phenylalanine => Dopamine. 3,4-Dihydroxy-L-phenylalanine <=> Dopamine + CO2 (R02080, EC 4.1.1.28). Catalysed by aromatic-L-amino-acid/L-tryptophan decarboxylase: 103999582, 103990339, 103971698.
L-Tyrosine => 3-(4-Hydroxyphenyl)pyruvate. L-Tyrosine + 2-Oxoglutarate <=> 3-(4-Hydroxyphenyl)pyruvate + L-Glutamate (R00734, EC 2.6.1.1, 2.6.1.5). Catalysed by aspartate aminotransferase, chloroplastic: 103989864; tyrosine aminotransferase: 103978985, 103977045, 103999327; aspartate aminotransferase, cytoplasmic: 103980913, 103992797; aspartate aminotransferase, mitochondrial: 103987825; bifunctional aspartate aminotransferase and glutamate/aspartate-prephenate aminotransferase: 103986371.
L-Tyrosine => Tyramine. L-Tyrosine <=> Tyramine + CO2 (R00736, EC 4.1.1.28). Catalysed by aromatic-L-amino-acid/L-tryptophan decarboxylase: 103999582, 103990339, 103971698.
